Organism: Deinococcus ficus. Proteins placed by automatic annotation (unreviewed entries).

Member: glycerol-3-phosphate dehydrogenase [NAD(P)(+)] (EC 1.1.1.94); glycerol-3-phosphate dehydrogenase (NAD(+)) (EC 1.1.1.8). Genes: gpsA (DFI_13285, A0A221SZ03)
  sn-glycerol 3-phosphate + NAD(+) = dihydroxyacetone phosphate + NADH + H(+) [RHEA:11092]
  sn-glycerol 3-phosphate + NADP(+) = dihydroxyacetone phosphate + NADPH + H(+) [RHEA:11096]

Pathway: glycerophospholipid metabolism (membrane lipid metabolism) in Deinococcus ficus.
